One subsystem of Path2Models BMID000000142642, a genome-scale metabolic model of Methylocystis sp. (strain SC2): 4 reactions and 9 genes.
The model assigns no subsystems; reactions are grouped by the KEGG pathway of their KEGG reaction, so a group may be only a fragment of its pathway. Arrows are two-way because the pipeline did not curate directions.

- H2O + L-alanine zwitterion + NAD(+) <-> H(+) + NADH(2-) + NH4(+) + pyruvate in the intracellular. L-Alanine:NAD+ oxidoreductase (deaminating) (EC 1.4.1.1), encoded by BN69_1674 or BN69_1178.
- H2O + NAD(+) + L-glutamate <-> H(+) + NADH(2-) + NH4(+) + 2-oxoglutarate in the intracellular. L-glutamate:NAD+ oxidoreductase (deaminating) (EC 1.4.1.2, 1.4.1.3, 1.4.1.4), encoded by BN69_2747 or BN69_0999 or BN69_3541 or BN69_3582 or BN69_3584.
- CoA + acetyl phosphate(2-) <-> acetyl-CoA(4-) + phosphate in the intracellular. acetyl-CoA:phosphate acetyltransferase (EC 2.3.1.8), encoded by BN69_2903.
- acetyl phosphate(2-) + ADP <-> acetate + ATP in the intracellular. ATP:acetate phosphotransferase (EC 2.7.2.1, 2.7.2.15), encoded by BN69_0079.

Genes: BN69_1674, BN69_1178, BN69_2747, BN69_0999, BN69_3541, BN69_3582, BN69_3584, BN69_2903, BN69_0079

Subsystem: Taurine and hypotaurine metabolism